Fatty Acid Metabolism in Microtetraspora malaysiensis NBRC 100735
Subsystem of EMBL GEMs Microtetraspora malaysiensis NBRC 100735, a genome-scale metabolic model of Microtetraspora malaysiensis NBRC 100735. It holds 3 reactions and 2 genes.
The model file names no subsystems; reactions are grouped by the subsystem or pathway that their identifiers have in BiGG, VMH, KEGG or MetaCyc, so a group may be only a fragment of its pathway.

1. Stearoyl CoA desaturase  n C180CoA   n C181CoA, EC 1.14.19.1
   H+ + NADPH + O2 + Stearoyl-CoA (n-C18:0CoA) -> 2 H2O + NADP+ + Octadecenoyl-CoA (n-C18:1CoA)  (cytosol)
   Genes: WP_067136405.1

2. Fatty acid synthase  n C140, EC 2.3.1.85
   Dodecanoate (n-C12:0) + 3 H+ + Malonyl-CoA + 2 NADPH -> CO2 + CoA + H2O + 2 NADP+ + Tetradecanoate (n-C14:0)  (cytosol)
   Genes: WP_067130830.1

3. FAS200
   3 H+ + Malonyl-CoA + 2 NADPH + Octadecanoate (n-C18:0) -> CO2 + CoA + H2O + 2 NADP+ + Arachidic acid  (cytosol)